Organism: Brassica rapa
Source: MapMan bin assignment (PLAZA 5.0)

Genes assigned to this bin (5):
BraA01t03341Z, BraA02t06215Z, BraA03t13451Z, BraA05t21372Z, BraA10t43125Z

MapMan bin: Carbohydrate metabolism > plastidial glycolysis > pyruvate kinase
Identifier: 3.12.8
Parent bin: Carbohydrate metabolism > plastidial glycolysis
